One subsystem of Gut microbiome atlas model msp_0813, a genome-scale metabolic model of unclassified Muribaculaceae (metagenomic species pangenome msp_0813): 10 reactions.
The model file names no subsystems; reactions are grouped by the subsystem or pathway that their identifiers have in BiGG, VMH, KEGG or MetaCyc, so a group may be only a fragment of its pathway.

reaction | equation | compartment | EC | gene rule | PMID
GTP 7,8-8,9-dihydrolase (pyrophosphate-forming) | 3 H2O + GTP → PPi + Formate + H+ + 2,5-Diamino-6-(5'-phosphoribosylamino)-4-pyrimidineone | cytosol | 3.5.4.25 | - | -
2,5-Diamino-6-hydroxy-4-(5-phosphoribosylamino)-pyrimidine | H2O + H+ + 2,5-Diamino-6-(5'-phosphoribosylamino)-4-pyrimidineone → NH3 + 5-Amino-6--5-phosphoribosylaminouracil | cytosol | 3.5.4.26 | - | -
5-amino-6-(5-phosphoribitylamino)uracil:NADP+ 1'-oxidoreductase | NADPH + H+ + 5-Amino-6--5-phosphoribosylaminouracil → NADP + 5-Amino-6--5-phosphoribitylaminouracil | cytosol | 1.1.1.193 | - | -
pyrimidine phosphatase | H2O + 5-Amino-6--5-phosphoribitylaminouracil → Phosphate + H+ + 4--1-D-Ribitylamino-5-aminouracil | cytosol | 3.1.3.- | - | -
6,7-Dimethyl-8-(1-D-ribityl)lumazine:6,7-dimethyl-8-(1-D-ribityl) | 4--1-D-Ribitylamino-5-aminouracil + 3-4-dihydroxy-2-butanone4-phosphate ⇌ 2 H2O + Phosphate + H+ + 6-7-Dimethyl-8--1-D-ribityllumazine | cytosol | 2.5.1.9 | - | -
6,7-Dimethyl-8-(1-D-ribityl)lumazine:6,7-dimethyl-8-(1-D-ribityl) | 2 6-7-Dimethyl-8--1-D-ribityllumazine → Riboflavin + 4--1-D-Ribitylamino-5-aminouracil | cytosol | 2.5.1.9 | - | -
ATP:riboflavin 5'-phosphotransferase | ATP + Riboflavin → ADP + FMN | cytosol | 2.7.1.26 | - | -
ATP:FMN adenylyltransferase | ATP + FMN → PPi + FAD | cytosol | 2.7.7.2 | - | -
Riboflavin-5-phosphate phosphohydrolase (acid optimum) | H2O + FMN → Phosphate + H+ + Riboflavin | cytosol | 3.1.3.2 | - | -
3,4-Dihydroxy-2-butanone 4-phosphate synthase | D-Ribulose5-phosphate → Formate + H+ + 3-4-dihydroxy-2-butanone4-phosphate | cytosol | 4.1.99.12 | - | -

Subsystem: Riboflavin metabolism